UDP-N-acetyl-alpha-D-glucosamine biosynthesis in Crotalus horridus

Class: Nucleotide-sugar biosynthesis. Proteins placed by automatic annotation (unreviewed entries).

Sub-pathway: N-acetyl-alpha-D-glucosamine 1-phosphate from alpha-D-glucosamine 6-phosphate (route I)
Step 1 of 2: glucosamine-phosphate N-acetyltransferase (EC 2.3.1.4). Genes: T1DL72
  D-glucosamine 6-phosphate + acetyl-CoA = N-acetyl-D-glucosamine 6-phosphate + CoA + H(+) [RHEA:10292]
Step 2 of 2: phosphoacetylglucosamine mutase (EC 5.4.2.3). Genes: T1D9U9
  N-acetyl-alpha-D-glucosamine 1-phosphate = N-acetyl-D-glucosamine 6-phosphate [RHEA:23804]

Sub-pathway: alpha-D-glucosamine 6-phosphate from D-fructose 6-phosphate
Step 1 of 1: glutamine--fructose-6-phosphate transaminase (isomerizing) (EC 2.6.1.16). Genes: T1DMZ7, T1E6J8
  D-fructose 6-phosphate + L-glutamine = D-glucosamine 6-phosphate + L-glutamate [RHEA:13237]
